Pantothenate/CoA biosynthesis in Eggerthella lenta DSM 2243

Genome GCF_000024265.1 (Actinomycetota); 7 of 13 orthologous groups present.

- PanB, Ketopantoate hydroxymethyltransferase (COG0413; EC 2.1.2.11): ELEN_RS16035 (WP_004847068.1, 275 aa)
- PanD, Aspartate 1-decarboxylase (COG0853; EC 4.1.1.11): ELEN_RS16030 (WP_004847071.1, 126 aa)
- GadA, Aspartate 1-decarboxylase (COG0076; EC 4.1.1.11): ELEN_RS00790 (WP_015759836.1, 496 aa)
- PanC, Pantothenate synthetase (pantoate--beta-alanine ligase, AMP-forming) (COG0414; EC 6.3.2.1): ELEN_RS15105 (WP_004847070.1, 281 aa)
- CoaBC, Phosphopantothenoylcysteine synthetase (COG0452; EC 4.1.1.36;EC 6.3.2.5): ELEN_RS07810 (WP_015760635.1, 406 aa)
- CoaD, Phosphopantetheine adenylyltransferase (COG0669; EC 2.7.7.3): ELEN_RS06780 (WP_009304514.1, 160 aa)
- CoaE, Dephospho-CoA kinase (COG0237; EC 2.7.1.24): ELEN_RS12640 (WP_009306647.1, 199 aa)
Not found in this genome: PanE (COG1893), aPPS (COG1701), CoaA (COG1072), PanK (COG5146), PoK (COG1829), CAB4 (COG1019)
